EMBL GEMs Aminomonas paucivorans DSM 12260: Oxidative Phosphorylation
Organism: Aminomonas paucivorans DSM 12260
3 reactions and 3 genes.
The model file names no subsystems; reactions are grouped by the subsystem or pathway that their identifiers have in BiGG, VMH, KEGG or MetaCyc, so a group may be only a fragment of its pathway.

1. Calcium transport via ABC system, EC 3.6.3.8
   ATP [cytosol] + H2O [cytosol] + Calcium [extracellular space] => ADP [cytosol] + Calcium [cytosol] + H+ [cytosol] + Phosphate [cytosol]
   Genes: WP_006301952.1

2. Succinate dehydrogenase (irreversible)
   Ubiquinone-8 + Succinate => Fumarate + Ubiquinol-8  (cytosol)

3. Thioredoxin reductase (NADPH), EC 1.8.1.9
   H+ + NADPH + Oxidized thioredoxin => NADP+ + Reduced thioredoxin  (cytosol)
   Genes: WP_006300887.1 or WP_006301234.1